A KEGG organism pathway
Organism: Leishmania martiniquensis (Eukaryotes > Protists > Euglenozoa > Kinetoplasts)
Genes are placed on KEGG's reference pathway by orthology. The organism may not use every step.

## Reactions
D-Glucose 1-phosphate => UDP-glucose. UTP + D-Glucose 1-phosphate <=> Diphosphate + UDP-glucose (R00289, EC 2.7.7.9). Catalysed by UTP--glucose-1-phosphate uridylyltransferase: LSCM1_06745 (92516665).
D-Glucose 1-phosphate <=> D-Glucose 6-phosphate (R08639, EC 5.4.2.2). Catalysed by phosphoglucomutase: LSCM1_02406 (92512501), LSCM1_04648 (92514658).
D-Glucose => D-Glucose 6-phosphate. ATP + D-Glucose <=> ADP + D-Glucose 6-phosphate (R00299, EC 2.7.1.1, 2.7.1.2). Catalysed by hexokinase: LSCM1_04603 (92514616); glucokinase: LSCM1_00240 (92510404).
D-Glucose 6-phosphate <=> D-Fructose 6-phosphate (R00771, EC 5.3.1.9). Catalysed by glucose-6-phosphate isomerase: LSCM1_07862 (92517728).
Sucrose => D-Glucose + D-Fructose. Sucrose + H2O <=> D-Fructose + D-Glucose (R00801, EC 3.2.1.26). Catalysed by beta-fructofuranosidase: LSCM1_03591 (92513638), LSCM1_06100 (92516044), LSCM1_06101 (92516045).
D-Fructose => D-Fructose 6-phosphate. ATP + D-Fructose <=> ADP + D-Fructose 6-phosphate (R00760, EC 2.7.1.1). Catalysed by hexokinase: LSCM1_04603.
Sucrose 6-phosphate => D-Fructose + D-Glucose 6-phosphate. Sucrose 6-phosphate + H2O <=> D-Fructose + D-Glucose 6-phosphate (R03921, EC 3.2.1.26). Catalysed by beta-fructofuranosidase: LSCM1_03591, LSCM1_06100, LSCM1_06101.

Name of this pathway: Starch and sucrose metabolism - Leishmania martiniquensis
KEGG pathway lmat00500
Class: Metabolism > Carbohydrate metabolism
